# Benzoate degradation - Amylolactobacillus amylophilus
KEGG pathway lah00362
Organism: Amylolactobacillus amylophilus (Prokaryotes > Bacteria > Bacilli > Amylolactobacillus)
The steps and any description are KEGG's general ones. This genome's genes are matched to them by orthology.
Class: Metabolism > Xenobiotics biodegradation and metabolism

Reactions
2-Hydroxymuconate <=> gamma-Oxalocrotonate (R03966, EC 5.3.2.6). Catalysed by 4-oxalocrotonate tautomerase: LA20533_08230.
Acetoacetyl-CoA => Acetyl-CoA. 2 Acetyl-CoA <=> CoA + Acetoacetyl-CoA (R00238, EC 2.3.1.9). Catalysed by acetyl-CoA C-acetyltransferase: LA20533_06350.
